Mycobacterium sp. M23085
========================

Carbohydrate-active enzymes of this genome, by CAZy family (locus or protein name [GenBank protein]).
Taxonomy ID: 3378087
Lineage: cellular organisms; Bacteria; Bacillati; Actinomycetota; Actinomycetes; Mycobacteriales; Mycobacteriaceae; Mycobacterium; unclassified Mycobacterium
Glycoside Hydrolases (GH) in 43 proteins; GlycosylTransferases (GT) in 63 proteins; Carbohydrate Esterases (CE) in 19 proteins; Carbohydrate-Binding Modules (CBM) in 5 proteins

GH3 (2): ACIUM1_12810 [XKS80339.1]; ACIUM1_13130 [XKS85045.1]
GH5 (2): ACIUM1_25175 [XKS82509.1]; ACIUM1_16295 [XKS80956.1]
GH6 (1): ACIUM1_16285 [XKS80954.1]
GH13 (5): ACIUM1_01655 [XKS82904.1]; ACIUM1_03480 (TreY) [XKS83233.1]; ACIUM1_13650 (TreS) [XKS80490.1]; ACIUM1_22705 [XKS82071.1]; ACIUM1_21925 [XKS81929.1]
GH15 (3): ACIUM1_23105 [XKS82140.1]; ACIUM1_07335 [XKS83904.1]; ACIUM1_02975 [XKS83145.1]
GH16 (2): ACIUM1_12380 [XKS84803.1]; ACIUM1_00125 [XKS82635.1]
GH38 (1): ACIUM1_10490 [XKS84469.1]
GH57 (1): ACIUM1_06960 [XKS83837.1]
GH65 (2): ACIUM1_09655 [XKS84313.1]; ACIUM1_00580 (OtsB) [XKS82719.1]
GH76 (1): ACIUM1_11840 [XKS84704.1]
GH77 (2): ACIUM1_01320 (MalQ) [XKS82847.1]; ACIUM1_02095 (MalQ) [XKS82988.1]
GH172 (1): ACIUM1_16455 [XKS85090.1]
GH176 (1): ACIUM1_04805 [XKS83465.1]
GH178 (1): ACIUM1_00140 [XKS82637.1]
GH183 (2): ACIUM1_16625 [XKS81012.1]; ACIUM1_19520 [XKS81526.1]
GHnc (12): ACIUM1_21395 [XKS81844.1]; ACIUM1_19320 [XKS81490.1]; ACIUM1_22465 [XKS82030.1]; ACIUM1_17895 [XKS85115.1]; ACIUM1_00155 [XKS82640.1]; ACIUM1_01540 (RpfC) [XKS82883.1]; ACIUM1_14135 [XKS80578.1]; ACIUM1_20200 [XKS81640.1]; ACIUM1_22805 [XKS82087.1]; ACIUM1_00465 [XKS82697.1]; ACIUM1_20110 [XKS81625.1]; ACIUM1_06655 [XKS84941.1]
GT1 (12): ACIUM1_03745 [XKS83278.1]; ACIUM1_03725 [XKS83274.1]; ACIUM1_03765 [XKS83282.1]; ACIUM1_00190 [XKS82646.1]; ACIUM1_05765 [XKS84929.1]; ACIUM1_07655 [XKS83958.1]; ACIUM1_07060 [XKS83854.1]; ACIUM1_20860 [XKS81748.1]; ACIUM1_20030 (fragment) [XKS85154.1]; ACIUM1_05655 [XKS83608.1]; ACIUM1_20035 (fragment) [XKS81612.1]; ACIUM1_03760 [XKS83281.1]
GT2 (12): ACIUM1_10945 [XKS84546.1]; ACIUM1_03730 [XKS83275.1]; ACIUM1_17100 [XKS81094.1]; ACIUM1_16050 [XKS80916.1]; ACIUM1_03690 [XKS83268.1]; ACIUM1_08090 [XKS84036.1]; ACIUM1_15910 [XKS80891.1]; ACIUM1_08145 [XKS84047.1]; ACIUM1_08970 [XKS84191.1]; ACIUM1_20435 [XKS81677.1]; ACIUM1_10305 (MftF) [XKS84433.1]; ACIUM1_03685 [XKS84892.1]
GT2+GT4 (1): ACIUM1_20045 [XKS81613.1]
GT4 (13): ACIUM1_00150 [XKS82639.1]; ACIUM1_21330 (GlgA) [XKS81832.1]; ACIUM1_04745 [XKS83455.1]; ACIUM1_12905 [XKS80357.1]; ACIUM1_06965 [XKS84950.1]; ACIUM1_25435 (PimB) [XKS82557.1]; ACIUM1_08140 [XKS84046.1]; ACIUM1_08060 [XKS84031.1]; ACIUM1_04810 [XKS83466.1]; ACIUM1_10850 [XKS84530.1]; ACIUM1_20005 [XKS81608.1]; ACIUM1_24710 [XKS82426.1]; ACIUM1_11235 (MshA) [XKS84599.1]
GT9 (2): ACIUM1_08165 [XKS84051.1]; ACIUM1_08185 [XKS84055.1]
GT20 (1): ACIUM1_17800 [XKS81223.1]
GT28 (1): ACIUM1_25585 (MurG) [XKS82582.1]
GT35 (2): ACIUM1_07350 [XKS84958.1]; ACIUM1_21930 (GlgP) [XKS81930.1]
GT39 (1): ACIUM1_19950 [XKS85150.1]
GT51 (2): ACIUM1_16890 (Pona2) [XKS81056.1]; ACIUM1_14560 [XKS80654.1]
GT53 (3): ACIUM1_15985 [XKS80904.1]; ACIUM1_16005 [XKS80908.1]; ACIUM1_15980 [XKS80903.1]
GT81 (1): ACIUM1_21310 [XKS81828.1]
GT83 (2): ACIUM1_03150 [XKS83176.1]; ACIUM1_12375 [XKS85034.1]
GT85 (1): ACIUM1_16010 [XKS80909.1]
GT87 (2): ACIUM1_21085 [XKS81788.1]; ACIUM1_25470 [XKS82563.1]
GT89 (1): ACIUM1_15925 (AftB) [XKS80894.1]
GT119 (2): ACIUM1_14350 [XKS80617.1]; ACIUM1_25580 (FtsW) [XKS82581.1]
GTnc (3): ACIUM1_08135 [XKS84045.1]; ACIUM1_20040 (fragment) [XKS85155.1]; ACIUM1_08160 [XKS84050.1]
CE1 (4): ACIUM1_01530 (Ag85B) [XKS82882.1]; ACIUM1_15930 (Ag85A) [XKS80895.1]; ACIUM1_13635 (Ag85C) [XKS80487.1]; ACIUM1_15935 [XKS85082.1]
CE4 (1): ACIUM1_20630 [XKS81708.1]
CE5 (11): ACIUM1_00130 [XKS85259.1]; ACIUM1_24870 [XKS82456.1]; ACIUM1_16500 [XKS80992.1]; ACIUM1_13825 [XKS80521.1]; ACIUM1_00255 [XKS82659.1]; ACIUM1_09265 [XKS84990.1]; ACIUM1_24905 [XKS82462.1]; ACIUM1_02225 [XKS83012.1]; ACIUM1_22630 [XKS82058.1]; ACIUM1_09880 [XKS84352.1]; ACIUM1_09885 [XKS84353.1]
CE9 (1): ACIUM1_09385 (NagA) [XKS84261.1]
CE14 (2): ACIUM1_20570 (McA) [XKS81697.1]; ACIUM1_21125 (MshB) [XKS81794.1]
CBM2 (1): ACIUM1_04355 [XKS83383.1]
CBM48+GH13 (4): ACIUM1_03485 (TreZ) [XKS83234.1]; ACIUM1_21920 (GlgB) [XKS81928.1]; ACIUM1_08235 (GlgX) [XKS84064.1]; ACIUM1_03475 (GlgX) [XKS83232.1]